Phytohormone action > jasmonic acid > biosynthesis > oxophytodienoate export protein (JASSY)
Vanilla planifolia, MapMan bin assignment (PLAZA 5.0)

Identifier: 11.7.1.5
Parent bin: Phytohormone action > jasmonic acid > biosynthesis

Genes assigned to this bin (1):
- HPP92_008037
